Organism: Cloacibacterium normanense. Proteins placed by automatic annotation (unreviewed entries).

Sub-pathway: phosphatidylethanolamine from CDP-diacylglycerol
Step 2 of 2: phosphatidylserine decarboxylase (EC 4.1.1.65). Genes: psd (BHF72_0500, A0A1E5UC82)
  a 1,2-diacyl-sn-glycero-3-phospho-L-serine + H(+) = a 1,2-diacyl-sn-glycero-3-phosphoethanolamine + CO2 [RHEA:20828]

Pathway: phosphatidylethanolamine biosynthesis (phospholipid metabolism) in Cloacibacterium normanense.
